AMP biosynthesis via de novo pathway in Pigmentiphaga litoralis

Class: Purine metabolism. Proteins placed by automatic annotation (unreviewed entries).

Sub-pathway: AMP from IMP
Step 1 of 2: adenylosuccinate synthase (EC 6.3.4.4). Genes: purA (FHW18_003103, A0A7Y9IVG7)
  IMP + L-aspartate + GTP = N(6)-(1,2-dicarboxyethyl)-AMP + GDP + phosphate + 2 H(+) [RHEA:15753]
Step 2 of 2: adenylosuccinate lyase (EC 4.3.2.2). Genes: FHW18_004525 (A0A7Y9IY93)
  N(6)-(1,2-dicarboxyethyl)-AMP = fumarate + AMP [RHEA:16853]
  (2S)-2-[5-amino-1-(5-phospho-beta-D-ribosyl)imidazole-4-carboxamido]succinate = 5-amino-1-(5-phospho-beta-D-ribosyl)imidazole-4-carboxamide + fumarate [RHEA:23920]
